N-acetylneuraminate metabolism in Heyndrickxia oleronia

Class: Amino-sugar metabolism. Proteins placed by automatic annotation (unreviewed entries).

Member: N-acylneuraminate cytidylyltransferase (EC 2.7.7.43). Genes: BWZ43_23395 (A0A8E2I3B9)
  an N-acylneuraminate + CTP = a CMP-N-acyl-beta-neuraminate + diphosphate [RHEA:11344]
